MapMan bin: RNA processing > organelle machinery > RNA modification > C-to-U RNA editing > PPR-type RNA editing factor activities > RNA editing factor (CRR28)
Species: Carica papaya
Database: MapMan bin assignment (PLAZA 5.0)
Identifier: 16.11.3.3.4.46
Parent bin: RNA processing > organelle machinery > RNA modification > C-to-U RNA editing > PPR-type RNA editing factor activities

Genes assigned to this bin (1):
- Cpa.g.sc5.288
